Pathway: Cytokine-cytokine receptor interaction - Rhinopithecus roxellana (golden snub-nosed monkey)
KEGG pathway rro04060
Organism: Rhinopithecus roxellana (golden snub-nosed monkey) (Eukaryotes > Animals > Mammals > Primates)
The steps and any description are KEGG's general ones. This genome's genes are matched to them by orthology.
Class: Environmental Information Processing > Signaling molecules and interaction

Cytokines are soluble extracellular proteins or glycoproteins that are crucial intercellular regulators and mobilizers of cells engaged in innate as well as adaptive inflammatory host defenses, cell growth, differentiation, cell death, angiogenesis, and development and repair processes aimed at the restoration of homeostasis. Cytokines are released by various cells in the body, usually in response to an activating stimulus, and they induce responses through binding to specific receptors on the cell surface of target cells. Cytokines can be grouped by structure into different families and their receptors can likewise be grouped.

Interactions and regulation (reference wiring, genes placed by orthology):
IL6 activates the complex of IL6ST + IL6R.
IFNA8 group (IFNA8, IFNA6, 104670273 [IFNA], 104670276 [IFNA], 104670280 [IFNA], 104670290 [IFNA], 104670292 [IFNA], 104680728 [IFNA], 115893964 [IFNA], 115893973 [IFNA]) activates the complex of IFNAR2 + IFNAR1.
TNF activates TNFRSF1A and TNFRSF1B.
CCL1 activates CCR8 and ACKR4.
CCL25 activates CCR9 and ACKR4.
CCL19 activates ACKR4 and CCR7.
CCL21 activates ACKR4 and CCR7.
104664497 [CCL3] group (104664497 [CCL3], 115894708 [CCL3], 115894723 [CCL3], 115894852 [CCL3]) activates CCR5.
104664204 [CCL4] group (104664204 [CCL4], 104678511 [CCL4], 115894851 [CCL4], 115894914 [CCL4]) activates CCR5.
CXCL1 group (CXCL1, 104654807 [CXCL1_2_3], 104658882 [CXCL1_2_3], 104658884 [CXCL1_2_3]) activates CXCR1 and 104660011 [CXCR2].
CXCL6 group (CXCL6, 104654808 [CXCL5_6], 104658880 [CXCL5_6], 104658883 [CXCL5_6]) activates CXCR1 and 104660011 [CXCR2].
CXCL8 activates CXCR1 and 104660011 [CXCR2].
IL2 activates the complex of IL2RG + IL2RB + IL2RA and the complex of IL2RG + IL2RB.
IL4 activates the complex of IL4R + IL2RG.
IL7 activates the complex of IL7R + IL2RG.
IL11 activates the complex of IL11RA + IL6ST.
IL12A/IL12B activates the complex of IL12RB2 + IL12RB1.
IL23A activates the complex of IL12RB1 + IL23R.
IFNB1 activates the complex of IFNAR2 + IFNAR1.
104670274 [IFNW]/104670294 [IFNW] activates the complex of IFNAR2 + IFNAR1.
IFNK activates the complex of IFNAR2 + IFNAR1.
IFNE activates the complex of IFNAR2 + IFNAR1.
IFNG activates the complex of IFNGR2 + IFNGR1.
LTA activates TNFRSF1A, TNFRSF1B, LTBR and TNFRSF14.
LTB activates LTBR.
TNFSF14 activates LTBR, TNFRSF14 and TNFRSF6B.
FASLG activates TNFRSF6B and FAS.
TGFB1 is linked to the complex of TGFBR1 + TGFBR2 (relation type not given).
TGFB2 is linked to the complex of TGFBR1 + TGFBR2 (relation type not given).
TGFB3 is linked to the complex of TGFBR1 + TGFBR2 and the complex of ACVRL1 + TGFBR2 (relation type not given).
GDF15 is linked to TGFBR2 (relation type not given).
BMP2 activates the complex of BMPR1A + ACVR2A, the complex of BMPR1A + ACVR2B, the complex of BMPR1A + BMPR2, the complex of ACVR2A + BMPR1B, the complex of BMPR1B + ACVR2B and the complex of BMPR2 + BMPR1B.
BMP4 activates the complex of BMPR1A + ACVR2A, the complex of BMPR1A + ACVR2B, the complex of BMPR1A + BMPR2, the complex of ACVR2A + BMPR1B, the complex of BMPR1B + ACVR2B and the complex of BMPR2 + BMPR1B.
GDF5 activates the complex of BMPR1A + ACVR2A, the complex of BMPR1A + ACVR2B, the complex of BMPR1A + BMPR2, the complex of ACVR2A + BMPR1B, the complex of BMPR1B + ACVR2B and the complex of BMPR2 + BMPR1B.
GDF6 activates the complex of BMPR1A + ACVR2A, the complex of BMPR1A + ACVR2B, the complex of BMPR1A + BMPR2, the complex of ACVR2A + BMPR1B, the complex of BMPR1B + ACVR2B and the complex of BMPR2 + BMPR1B.
CCL17 activates CCR4.
CCL22 activates CCR4.
CCL5 activates CCR4, CCR5, CCR3 and CCR1.
PPBP activates 104660011 [CXCR2].
PF4V1/PF4 activates CXCR3.
CXCL9 activates CXCR3.
CXCL10 activates CXCR3.
CXCL11 activates CXCR3.
IL9 activates the complex of IL9R/104669797 [IL9R] + IL2RG.
IL15 activates the complex of IL15RA + IL2RG + IL2RB.
IL21 activates the complex of IL21R + IL2RG.
IL27/EBI3 activates the complex of IL27RA + IL6ST.
IL31 activates the complex of IL31RA + OSMR.
IL1A activates the complex of IL1RAP + IL1R1 and IL1R2.
IL1B activates the complex of IL1RAP + IL1R1 and IL1R2.
IL1RN activates IL1R2.
IL1RN inhibits the complex of IL1RAP + IL1R1.
TNFSF15 activates TNFRSF6B and TNFRSF25.
TNFSF10 activates TNFRSF10B/TNFRSF10A, TNFRSF10C and TNFRSF10D.
GDF2 is linked to the complex of ACVRL1 + ACVR2A and the complex of ACVRL1 + BMPR2 (relation type not given).
BMP10 is linked to the complex of ACVRL1 + ACVR2A and the complex of ACVRL1 + BMPR2 (relation type not given).
INHA is linked to ACVR2A and ACVR2B (relation type not given).
BMP3 is linked to ACVR2B (relation type not given).
GDF7 activates the complex of BMPR1A + ACVR2A, the complex of BMPR1A + ACVR2B, the complex of BMPR1A + BMPR2, the complex of ACVR2A + BMPR1B, the complex of BMPR1B + ACVR2B and the complex of BMPR2 + BMPR1B.
BMP15 activates the complex of BMPR2 + BMPR1B.
104664497 [CCL3] group activates CCR1.
CCL8 activates CCR5, ACKR4, CCR2 and CCR1.
CCL14 activates CCR1.
CXCL13 activates CXCR3 and CXCR5.
CXCL12 activates CXCR4 and ACKR3.
CXCL16 activates CXCR6.
TSLP activates the complex of CRLF2 + IL7R.
IL3 activates the complex of IL3RA + CSF2RB.
CLCF1 activates the complex of CNTFR + LIFR + IL6ST.
CNTF activates the complex of CNTFR + LIFR + IL6ST.
CTF1/104661595 [CTF2] activates the complex of LIFR + IL6ST.
LIF activates the complex of LIFR + IL6ST.
IL36B activates the complex of IL1RAP + IL36R.
IL36G activates the complex of IL1RAP + IL36R.
104664525 [IL1F10] activates the complex of IL1RAP + IL36R.
IL37 activates the complex of IL18RAP + IL18R1.
IL18 activates the complex of IL18RAP + IL18R1.
NGF activates NGFR.
GDF10 is linked to the complex of ACVR1B + ACVR2A (relation type not given).
GDF11 is linked to the complex of TGFBR1 + ACVR2A, the complex of TGFBR1 + ACVR2B, the complex of ACVR1B + ACVR2A and the complex of ACVR1B + ACVR2B (relation type not given).
CCL16 activates CCR1.
CCL15/104678228 [CCL15_23] activates CCR1.
CCL15/104678228 [CCL15_23] activates CCR3.
CCL13 activates CCR1, CCR3, ACKR4 and CCR2.
IL5 activates the complex of IL5RA + CSF2RB.
CSF2 activates the complex of CSF2RB + CSF2RA.
IL4 activates IL4R, the complex of IL13RA1 + IL4R and the complex of IL4R + IL13RA2.
OSM activates the complex of LIFR + IL6ST.
OSM activates the complex of OSMR + IL6ST.
IL17A activates the complex of IL17RA + IL17RC.
IL33 activates the complex of IL33R + IL1RAP.
TNFSF11 activates TNFRSF11B and TNFRSF11A.
104661648 [TNFSF12] activates TNFRSF12A.
CD70 activates CD27.
TNFSF8 activates TNFRSF8.
INHBA is linked to the complex of ACVR1B + ACVR2A and the complex of ACVR1B + ACVR2B (relation type not given).
INHBB is linked to the complex of ACVR1B + ACVR2A, the complex of ACVR1B + ACVR2B, the complex of ACVR1C + ACVR2A and the complex of ACVR1C + ACVR2B (relation type not given).
GDF1 is linked to the complex of ACVR1B + ACVR2A, the complex of ACVR1B + ACVR2B, the complex of ACVR1C + ACVR2A and the complex of ACVR1C + ACVR2B (relation type not given).
GDF3 is linked to the complex of ACVR1B + ACVR2A, the complex of ACVR1B + ACVR2B, the complex of ACVR1C + ACVR2A and the complex of ACVR1C + ACVR2B (relation type not given).
NODAL is linked to the complex of ACVR1B + ACVR2A, the complex of ACVR1B + ACVR2B, the complex of ACVR1C + ACVR2A and the complex of ACVR1C + ACVR2B (relation type not given).
MSTN activates the complex of TGFBR1 + ACVR2B and the complex of ACVR1B + ACVR2B.
BMP5 activates the complex of ACVR2A + ACVR1, the complex of ACVR1 + ACVR2B, the complex of BMPR2 + ACVR1, the complex of BMPR1A + ACVR2A, the complex of BMPR1A + ACVR2B, the complex of BMPR1A + BMPR2, the complex of BMPR1B + ACVR2A, the complex of BMPR1B + ACVR2B and the complex of BMPR2 + BMPR1B.
BMP6 activates the complex of ACVR2A + ACVR1, the complex of ACVR1 + ACVR2B, the complex of BMPR2 + ACVR1, the complex of BMPR1A + ACVR2A, the complex of BMPR1A + ACVR2B, the complex of BMPR1A + BMPR2, the complex of BMPR1B + ACVR2A, the complex of BMPR1B + ACVR2B and the complex of BMPR2 + BMPR1B.
BMP7 activates the complex of ACVR2A + ACVR1, the complex of ACVR1 + ACVR2B, the complex of BMPR2 + ACVR1, the complex of BMPR1A + ACVR2A, the complex of BMPR1A + ACVR2B, the complex of BMPR1A + BMPR2, the complex of BMPR1B + ACVR2A, the complex of BMPR1B + ACVR2B and the complex of BMPR2 + BMPR1B.
BMP8B/104654915 [BMP8] activates the complex of ACVR2A + ACVR1, the complex of ACVR1 + ACVR2B, the complex of BMPR2 + ACVR1, the complex of BMPR1A + ACVR2A, the complex of BMPR1A + ACVR2B, the complex of BMPR1A + BMPR2, the complex of BMPR1B + ACVR2A, the complex of BMPR1B + ACVR2B and the complex of BMPR2 + BMPR1B.
104675111 [CCL7] activates CCR1, CCR3 and CCR2.
CCL24 activates CCR3.
CCL26 activates CCR3.
XCL1/104668962 [XCL] activates XCR1.
IL13 activates the complex of IL13RA1 + IL4R, the complex of IL4R + IL13RA2, IL13RA1 and IL13RA2.
IL10 activates the complex of IL10RB + IL10RA.
IL19 activates the complex of IL20RA + IL20RB.
IL17F activates the complex of IL17RA + IL17RC.
IL17B activates IL17RB.
IL17C activates IL17RE.
CD40LG activates CD40.
TNFSF9 activates TNFRSF9.
TNFSF4 activates TNFRSF4.
TNFSF18 activates TNFRSF18.
GDF9 is linked to the complex of ACVR1B + BMPR2 (relation type not given).
CCL27/104680017 [CCL27] activates CCR2, CCR3 and CCR10.
CCL28 activates CCR3 and CCR10.
CCL20 activates CCR6.
CX3CL1 activates CX3CR1.
EPO activates EPOR.
104675453 [GH] group (104675453 [GH], 104675456 [GH], 104675458 [GH], 104675500 [GH], 104675501 [GH], 104675502 [GH]) activates GHR.
PRL activates PRLR.
THPO activates MPL.
IL20 activates the complex of IL20RA + IL20RB and the complex of IL22RA1 + IL20RB.
IL24 activates the complex of IL20RA + IL20RB and the complex of IL22RA1 + IL20RB.
IL22 activates the complex of IL10RB + IL22RA1.
IL26 activates the complex of IL20RA + IL10RB.
IL25 activates the complex of IL17RB + IL17RA.
IL16 activates CD4.
TNFSF13 activates TNFRSF17 and 104668265 [TNFRSF13B]/104681446 [TNFRSF13B].
TNFSF13B activates TNFRSF17, 104668265 [TNFRSF13B]/104681446 [TNFRSF13B] and TNFRSF13C.
AMH is linked to the complex of ACVR1 + AMHR2 and the complex of BMPR1A + AMHR2 (relation type not given).
CSF3 activates CSF3R.
LEP activates LEPR.
104676156 [IFNL2_3]/104676158 [IFNL2_3] activates the complex of IL10RB + IFNLR1.
IFNL1 activates the complex of IL10RB + IFNLR1.
IL34 activates CSF1R.
CSF1 activates CSF1R.

Genes:
ACVR1 (104654252): activin receptor type-1 [K04675; EC 2.7.11.30]
PRL (104654795): prolactin isoform X1 [K05439]
104654807: C-X-C motif chemokine 1/2/3 [K05505]
104654808: C-X-C motif chemokine 5/6 [K05506]
BMP3 (104654814): bone morphogenetic protein 3 [K05496]
BMP8B (104654879): bone morphogenetic protein 8B [K16622]
104654915: bone morphogenetic protein 8 [K16622]
TGFBR2 (104655082): TGF-beta receptor type-2 isoform X1 [K04388; EC 2.7.11.30]
CSF3 (104655117): granulocyte colony-stimulating factor isoform X1 [K05423]
ACVR2A (104655489): activin receptor type-2A isoform X1 [K04670; EC 2.7.11.30]
IL17C (104655988): interleukin-17C [K05491]
IFNLR1 (104656113): interferon lambda receptor 1 isoform X1 [K05140]
IL22RA1 (104656114): interleukin-22 receptor subunit alpha-1 isoform X1 [K05138]
IL2RG (104656782): cytokine receptor common subunit gamma [K05070]
IL18RAP (104656856): interleukin-18 receptor accessory protein [K05174]
IL18R1 (104656857): interleukin-18 receptor 1 isoform X1 [K05173]
IL33R (104656858): interleukin-1 receptor-like 1 isoform X1 [K05171]
CCR6 (104656866): C-C chemokine receptor type 6 [K04181]
IL13RA2 (104657075): interleukin-13 receptor subunit alpha-2 isoform X1 [K05077]
TNFSF10 (104657165): tumor necrosis factor ligand superfamily member 10 isoform X1 [K04721]
IL12RB2 (104657309): interleukin-12 receptor subunit beta-2 [K05064]
IL23R (104657311): interleukin-23 receptor [K05065]
IL5RA (104657349): interleukin-5 receptor subunit alpha isoform X2 [K05067]
TNFRSF9 (104657559): tumor necrosis factor receptor superfamily member 9 isoform X1 [K05146]
TNFRSF25 (104657589): tumor necrosis factor receptor superfamily member 25 isoform X6 [K05160]
IL33 (104657665): interleukin-33 isoform X1 [K12967]
TGFBR1 (104657765): TGF-beta receptor type-1 isoform X1 [K04674; EC 2.7.11.30]
ACKR3 (104658029): atypical chemokine receptor 3 [K04304]
TSLP (104658606): thymic stromal lymphopoietin [K05436]
CXCL17 (104658662): C-X-C motif chemokine 17 [K22627]
IL22 (104658677): interleukin-22 [K05445]
IL26 (104658679): interleukin-26 [K05446]
IFNAR2 (104658748): interferon alpha/beta receptor 2 isoform X1 [K05131]
IL10RB (104658749): interleukin-10 receptor subunit beta isoform X2 [K05135]
IFNAR1 (104658750): interferon alpha/beta receptor 1 isoform X1 [K05130]
IFNGR2 (104658778): interferon gamma receptor 2 isoform X1 [K05133]
CXCL8 (104658873): LOW QUALITY PROTEIN: interleukin-8 [K10030]
CXCL6 (104658874): C-X-C motif chemokine 6 [K05506]
PF4V1 (104658875): LOW QUALITY PROTEIN: platelet factor 4 variant [K05407]
CXCL1 (104658876): growth-regulated alpha protein [K05505]
PF4 (104658878): platelet factor 4 isoform X2 [K05407]
PPBP (104658879): platelet basic protein [K10029]
104658880: C-X-C motif chemokine 5/6 [K05506]
104658882: C-X-C motif chemokine 1/2/3 [K05505]
104658883: C-X-C motif chemokine 5/6 [K05506]
104658884: C-X-C motif chemokine 1/2/3 [K05505]
TNFRSF11B (104658898): tumor necrosis factor receptor superfamily member 11B [K05148]
LIF (104659483): leukemia inhibitory factor [K05419]
OSM (104659494): oncostatin-M isoform X1 [K05418]
IL9R (104659540): interleukin-9 receptor isoform X2 [K05073]
IL9 (104659785): interleukin-9 [K05432]
NGFR (104659825): tumor necrosis factor receptor superfamily member 16 [K02583]
GDF9 (104659827): growth/differentiation factor 9 isoform X4 [K22673]
IL4 (104659834): interleukin-4 isoform X1 [K05430]
IL13 (104659835): interleukin-13 isoform X1 [K05435]
IL5 (104659838): interleukin-5 [K05428]
CSF2 (104659848): granulocyte-macrophage colony-stimulating factor [K05427]
IL3 (104659849): interleukin-3 [K04736]
104660011: C-X-C chemokine receptor type 2 [K05050]
CXCR1 (104660012): C-X-C chemokine receptor type 1 [K04175]
INHA (104660070): inhibin alpha chain isoform X2 [K05500]
CSF3R (104660161): granulocyte colony-stimulating factor receptor isoform X1 [K05061]
IL27RA (104661055): interleukin-27 receptor subunit alpha [K19598]
CTF1 (104661556): cardiotrophin-1 [K05422]
104661595: cardiotrophin 2 [K24382]
104661648: tumor necrosis factor ligand superfamily member 12 [K05474]
TNFSF13 (104661649): tumor necrosis factor ligand superfamily member 13 isoform X1 [K05475]
IL10 (104661740): interleukin-10 [K05443]
IL19 (104661741): interleukin-19 isoform X1 [K05444]
IL2 (104661748): interleukin-2 [K05429]
IL21 (104661749): interleukin-21 [K05434]
LTA (104661912): lymphotoxin-alpha [K05468]
TNF (104661913): tumor necrosis factor isoform X1 [K03156]
LTB (104661914): LOW QUALITY PROTEIN: lymphotoxin-beta [K03157]
NODAL (104661983): nodal homolog [K04666]
IL7R (104662030): interleukin-7 receptor subunit alpha [K05072]
CCL28 (104662176): C-C motif chemokine 28 isoform X1 [K05513]
ACVR1C (104662237): activin receptor type-1C [K13568; EC 2.7.11.30]
TGFB2 (104662252): transforming growth factor beta-2 proprotein isoform X1 [K13376]
IL17F (104663078): interleukin-17F [K05494]
IL17A (104663084): interleukin-17A [K05489]
CXCL16 (104663093): C-X-C motif chemokine 16 [K10035]
INHBA (104663128): inhibin beta A chain [K04667]
CRLF2 (104663343): cytokine receptor-like factor 2 [K05078]
CSF2RA (104663344): granulocyte-macrophage colony-stimulating factor receptor subunit alpha [K05066]
IL3RA (104663347): interleukin-3 receptor subunit alpha isoform X2 [K04737]
IL6R (104663493): interleukin-6 receptor subunit alpha isoform X1 [K05055]
IL20RB (104663558): interleukin-20 receptor subunit beta [K05137]
BMP7 (104663775): bone morphogenetic protein 7 isoform X1 [K16621]
TNFRSF6B (104663854): tumor necrosis factor receptor superfamily member 6B [K05143]
TNFRSF10B (104663979): tumor necrosis factor receptor superfamily member 10B isoform X1 [K04722]
TNFRSF10D (104663983): tumor necrosis factor receptor superfamily member 10D [K22702]
TNFRSF10A (104663984): tumor necrosis factor receptor superfamily member 10A [K04722]
TNFRSF10C (104663987): tumor necrosis factor receptor superfamily member 10C [K22701]
CCL22 (104664050): C-C motif chemokine 22 [K21095]
CX3CL1 (104664051): fractalkine [K05508]
CCL17 (104664052): C-C motif chemokine 17 [K21083]
IFNG (104664085): interferon gamma [K04687]
IL13RA1 (104664105): interleukin-13 receptor subunit alpha-1 [K05076]
IL24 (104664191): interleukin-24 [K22668]
IL20 (104664194): interleukin-20 [K22667]
104664204: C-C motif chemokine 4 [K12964]
CXCL12 (104664320): stromal cell-derived factor 1 isoform X1 [K10031]
LEPR (104664347): leptin receptor isoform X2 [K05062]
RELL1 (104664351): RELT-like protein 1 [K26541]
104664497: C-C motif chemokine 3 [K05408]
IL1RN (104664524): interleukin-1 receptor antagonist protein isoform X1 [K05481]
104664525: interleukin 1 family member 10 [K05488]
IL36B (104664527): interleukin-36 beta [K05486]
TNFRSF14 (104664579): tumor necrosis factor receptor superfamily member 14 isoform X1 [K05152]
THPO (104664621): LOW QUALITY PROTEIN: thrombopoietin [K06854]
CLCF1 (104664824): cardiotrophin-like cytokine factor 1 isoform X1 [K05421]
IL15RA (104664843): interleukin-15 receptor subunit alpha isoform X4 [K05074]
IL2RA (104664846): interleukin-2 receptor subunit alpha isoform X4 [K05068]
CXCR3 (104664906): C-X-C chemokine receptor type 3 [K04188]
IL12A (104665012): interleukin-12 subunit alpha isoform X1 [K05406]
RELT (104665138): tumor necrosis factor receptor superfamily member 19L isoform X1 [K05156]
TNFSF14 (104665362): tumor necrosis factor ligand superfamily member 14 isoform X1 [K05477]
CD70 (104665363): CD70 antigen isoform X1 [K05470]
TNFSF9 (104665365): tumor necrosis factor ligand superfamily member 9 [K05472]
EBI3 (104665425): interleukin-27 subunit beta [K24476]
TNFSF18 (104665509): tumor necrosis factor ligand superfamily member 18 [K05479]
TNFSF4 (104665511): tumor necrosis factor ligand superfamily member 4 isoform X3 [K05469]
IL10RA (104665564): interleukin-10 receptor subunit alpha [K05134]
IL4R (104665638): LOW QUALITY PROTEIN: interleukin-4 receptor subunit alpha [K05071]
BMP10 (104665735): bone morphogenetic protein 10 [K22670]
OSMR (104665752): oncostatin-M-specific receptor subunit beta isoform X1 [K05057]
LIFR (104665755): leukemia inhibitory factor receptor isoform X1 [K05058]
IL7 (104665836): interleukin-7 [K05431]
IL31 (104666295): interleukin-31 [K22631]
EDAR (104666679): tumor necrosis factor receptor superfamily member EDAR isoform X2 [K05162]
IL17RA (104666766): interleukin-17 receptor A [K05164]
IL17RC (104667153): interleukin-17 receptor C isoform X2 [K05166]
IL17RE (104667154): interleukin-17 receptor E isoform X1 [K05168]
TNFRSF17 (104667694): tumor necrosis factor receptor superfamily member 17 [K05153]
GHR (104667785): growth hormone receptor [K05080]
EDA2R (104667904): tumor necrosis factor receptor superfamily member 27 isoform X1 [K05163]
104668265: tumor necrosis factor receptor superfamily member 13B isoform X1 [K05150]
IL17D (104668275): interleukin-17D [K05492]
ACVR2B (104668728): activin receptor type-2B [K13596; EC 2.7.11.30]
CX3CR1 (104668741): CX3C chemokine receptor 1 [K04192]
CCR8 (104668742): C-C chemokine receptor type 8 [K04183]
CXCR4 (104668781): C-X-C chemokine receptor type 4 [K04189]
TNFRSF1B (104668929): tumor necrosis factor receptor superfamily member 1B isoform X1 [K05141]
TNFRSF8 (104668930): tumor necrosis factor receptor superfamily member 8 isoform X1 [K05145]
XCL1 (104668961): lymphotactin [K05507]
104668962: C motif chemokine [K05507]
MPL (104669027): thrombopoietin receptor isoform X2 [K05082]
NGF (104669070): beta-nerve growth factor [K02582]
IL12B (104669104): interleukin-12 subunit beta [K05425]
BMP4 (104669157): bone morphogenetic protein 4 isoform X2 [K04662]
FASLG (104669600): tumor necrosis factor ligand superfamily member 6 [K04389]
104669797: LOW QUALITY PROTEIN: interleukin-9 receptor-like [K05073]
CCR4 (104669848): C-C chemokine receptor type 4 [K04179]
IL21R (104670204): interleukin-21 receptor isoform X1 [K05075]
104670273: interferon alpha [K05414]
104670274: interferon omega [K05440]
IFNA8 (104670275): interferon alpha-8 [K05414]
104670276: interferon alpha [K05414]
IFNA6 (104670278): interferon alpha-6 [K05414]
104670280: interferon alpha [K05414]
104670290: interferon alpha [K05414]
104670292: interferon alpha [K05414]
104670294: interferon omega [K05440]
IFNB1 (104670295): interferon beta [K05415]
CSF1R (104670407): macrophage colony-stimulating factor 1 receptor [K05090; EC 2.7.10.1]
EPOR (104670444): erythropoietin receptor [K05079]
AMHR2 (104670594): anti-Muellerian hormone type-2 receptor isoform X1 [K04672; EC 2.7.11.30]
ACVR1B (104670653): activin receptor type-1B [K13567; EC 2.7.11.30]
ACVRL1 (104670654): serine/threonine-protein kinase receptor R3 [K13594; EC 2.7.11.30]
TNFRSF13C (104671056): tumor necrosis factor receptor superfamily member 13C isoform X1 [K05151]
TNFSF11 (104671084): tumor necrosis factor ligand superfamily member 11 isoform X1 [K05473]
CCR5 (104671328): C-C chemokine receptor type 5 [K04180]
CCR2 (104671329): C-C chemokine receptor type 2 [K04177]
CCR3 (104671330): C-C chemokine receptor type 3 isoform X2 [K04178]
CCR1 (104671331): C-C chemokine receptor type 1 [K04176]
XCR1 (104671334): chemokine XC receptor 1 [K04193]
CXCR6 (104671335): C-X-C chemokine receptor type 6 isoform X1 [K04191]
CCR9 (104671337): C-C chemokine receptor type 9 [K04184]
AMH (104671445): muellerian-inhibiting factor [K04665]
GDF6 (104671563): growth/differentiation factor 6 [K20012]
IFNE (104671750): interferon epsilon [K05442]
IL15 (104671768): interleukin-15 isoform X1 [K05433]
CCL20 (104671957): C-C motif chemokine 20 isoform X1 [K14625]
TNFRSF12A (104672318): tumor necrosis factor receptor superfamily member 12A [K05149]
IL17RB (104672386): interleukin-17 receptor B [K05165]
IL1A (104672546): interleukin-1 alpha [K04383]
IL1B (104672547): interleukin-1 beta [K04519]
IL37 (104672548): interleukin-37 isoform X1 [K05485]
IL36G (104672550): interleukin-36 gamma isoform X1 [K05487]
INHBB (104672615): inhibin beta B chain [K22687]
CXCL10 (104673151): C-X-C motif chemokine 10 [K12671]
CXCL11 (104673153): C-X-C motif chemokine 11 isoform X1 [K12672]
CXCL9 (104673156): C-X-C motif chemokine 9 [K05416]
TNFRSF18 (104673211): tumor necrosis factor receptor superfamily member 18 [K05154]
TNFRSF4 (104673212): tumor necrosis factor receptor superfamily member 4 [K05142]
EPO (104673627): erythropoietin isoform X1 [K05437]
IL23A (104673677): interleukin-23 subunit alpha [K05426]
GDF11 (104673728): growth/differentiation factor 11 [K22679]
IL25 (104674160): interleukin-25 isoform X1 [K05493]
LEP (104674424): leptin precursor [K05424]
IL11 (104674791): interleukin-11 isoform X1 [K05417]
IL20RA (104675018): interleukin-20 receptor subunit alpha isoform X1 [K05136]
IFNGR1 (104675021): interferon gamma receptor 1 [K05132]
CCL1 (104675108): C-C motif chemokine 1 [K05514]
CCL13 (104675109): C-C motif chemokine 13 [K16595]
CCL8 (104675110): C-C motif chemokine 8 [K16596]
104675111: C-C motif chemokine 7 [K05509]
FAS (104675147): tumor necrosis factor receptor superfamily member 6 isoform X1 [K04390]
TNFRSF19 (104675167): tumor necrosis factor receptor superfamily member 19 isoform X2 [K05155]
IL6 (104675233): interleukin-6 isoform X1 [K05405]
MSTN (104675272): growth/differentiation factor 8 [K05497]
104675453: growth hormone [K05438]
104675456: growth hormone [K05438]
104675458: growth hormone [K05438]
104675500: growth hormone [K05438]
104675501: growth hormone [K05438]
104675502: growth hormone [K05438]
IL16 (104675576): LOW QUALITY PROTEIN: pro-interleukin-16 [K22628]
ACKR4 (104675577): atypical chemokine receptor 4 [K04186]
BMPR1A (104675832): bone morphogenetic protein receptor type-1A [K04673; EC 2.7.11.30]
TGFB1 (104676086): transforming growth factor beta-1 proprotein isoform X2 [K13375]
IFNL1 (104676155): interferon lambda-1 [K05447]
104676156: interferon lambda 2/3 [K22669]
104676158: interferon lambda 2/3 [K22669]
BMP6 (104676834): bone morphogenetic protein 6 [K16620]
IL18 (104677356): interleukin-18 isoform X1 [K05482]
TGFB3 (104677599): transforming growth factor beta-3 proprotein isoform X1 [K13377]
IL34 (104677817): interleukin-34 [K22633]
GDF7 (104677898): growth/differentiation factor 7 isoform X1 [K20013]
CCL15 (104678227): C-C motif chemokine 15 [K05511]
104678228: C-C motif chemokine 15/23 [K05511]
CCL18 (104678229): C-C motif chemokine 18 [K21094]
CCL16 (104678230): LOW QUALITY PROTEIN: C-C motif chemokine 16 [K21093]
CCL14 (104678231): C-C motif chemokine 14 [K21092]
GDF10 (104678451): growth/differentiation factor 10 isoform X1 [K22674]
GDF2 (104678452): growth/differentiation factor 2 [K05503]
104678511: C-C motif chemokine 4 [K12964]
BMP15 (104678560): bone morphogenetic protein 15 [K05498]
PRLR (104678745): prolactin receptor [K05081]
CD40 (104678812): tumor necrosis factor receptor superfamily member 5 isoform X1 [K03160]
IFNK (104679003): interferon kappa [K05441]
CXCL13 (104679097): C-X-C motif chemokine 13 [K10032]
TNFSF13B (104679248): tumor necrosis factor ligand superfamily member 13B [K05476]
TNFSF8 (104679260): tumor necrosis factor ligand superfamily member 8 isoform X1 [K05471]
TNFSF15 (104679262): tumor necrosis factor ligand superfamily member 15 [K05478]
CCL25 (104679461): C-C motif chemokine 25 [K13072]
CCL5 (104679596): C-C motif chemokine 5 [K12499]
BMPR1B (104679852): bone morphogenetic protein receptor type-1B isoform X1 [K13578; EC 2.7.11.30]
CNTFR (104680008): ciliary neurotrophic factor receptor subunit alpha [K05059]
CCL27 (104680014): C-C motif chemokine 27 [K16598]
IL11RA (104680015): interleukin-11 receptor subunit alpha isoform X2 [K05056]
104680017: C-C motif chemokine 27 [K16598]
CCL19 (104680018): C-C motif chemokine 19 [K05512]
CCL21 (104680019): C-C motif chemokine 21 [K16062]
IL1RAP (104680048): interleukin-1 receptor accessory protein isoform X1 [K04723]
CD4 (104680099): T-cell surface glycoprotein CD4 [K06454]
CD27 (104680120): CD27 antigen isoform X2 [K05144]
LTBR (104680124): tumor necrosis factor receptor superfamily member 3 isoform X1 [K03159]
TNFRSF1A (104680127): tumor necrosis factor receptor superfamily member 1A [K03158]
CCR10 (104680156): C-C chemokine receptor type 10 [K04185]
IL36R (104680309): interleukin-1 receptor-like 2 isoform X1 [K05172]
IL1R1 (104680311): interleukin-1 receptor type 1 isoform X1 [K04386]
IL1R2 (104680312): interleukin-1 receptor type 2 isoform X2 [K04387]
CSF1 (104680325): LOW QUALITY PROTEIN: macrophage colony-stimulating factor 1 [K05453]
CNTF (104680417): ciliary neurotrophic factor [K05420]
IL6ST (104680478): interleukin-6 receptor subunit beta isoform X1 [K05060]
IL31RA (104680499): interleukin-31 receptor subunit alpha [K22630]
GDF5 (104680529): growth/differentiation factor 5 [K04664]
TNFRSF21 (104680603): tumor necrosis factor receptor superfamily member 21 [K05157]
IL12RB1 (104680608): interleukin-12 receptor subunit beta-1 isoform X2 [K05063]
GDF15 (104680619): growth/differentiation factor 15 [K05504]
GDF1 (104680677): embryonic growth/differentiation factor 1 [K05495]
104680728: interferon alpha [K05414]
IL17B (104680768): interleukin-17B [K05490]
BMPR2 (104680809): bone morphogenetic protein receptor type-2 isoform X1 [K04671; EC 2.7.11.30]
CCL24 (104681221): C-C motif chemokine 24 [K21097]
CCL26 (104681222): C-C motif chemokine 26 [K21096]
104681446: tumor necrosis factor receptor superfamily member 13B-like [K05150]
BMP2 (104681477): bone morphogenetic protein 2 [K21283]
BMP5 (104681595): bone morphogenetic protein 5 [K04663]
GDF3 (104681676): growth/differentiation factor 3 [K22672]
RELL2 (104681825): RELT-like protein 2 isoform X1 [K26541]
CCR7 (104682036): C-C chemokine receptor type 7 [K04182]
IL27 (104682151): interleukin-27 subunit alpha isoform X2 [K22629]
TNFRSF11A (104682263): tumor necrosis factor receptor superfamily member 11A [K05147]
INHBE (104682365): inhibin beta E chain [K22689]
INHBC (104682366): inhibin beta C chain [K22688]
CD40LG (104682444): CD40 ligand [K03161]
CSF2RB (104682491): cytokine receptor common subunit beta isoform X3 [K04738]
IL2RB (104682498): interleukin-2 receptor subunit beta isoform X2 [K05069]
CXCR5 (104682620): C-X-C chemokine receptor type 5 [K04190]
115893964: interferon alpha [K05414]
115893973: interferon alpha [K05414]
115894708: C-C motif chemokine 3 [K05408]
115894723: C-C motif chemokine 3 [K05408]
115894851: C-C motif chemokine 4 [K12964]
115894852: C-C motif chemokine 3 [K05408]
115894914: C-C motif chemokine 4 [K12964]
115894930: C-C motif chemokine 18 [K21094]
